Pathway: Cysteine and methionine metabolism - Kineothrix sp. MB12-C1
KEGG pathway kib00270
Organism: Kineothrix sp. MB12-C1 (Prokaryotes > Bacteria > Clostridia > Kineothrix)
Genes are placed on KEGG's reference pathway by orthology. The organism may not use every step.
Only part of this genome's gene assignments is listed here.
Class: Metabolism > Amino acid metabolism

Cysteine and methionine are sulfur-containing amino acids. Cysteine is synthesized from serine through different pathways in different organism groups. In bacteria and plants, cysteine is converted from serine (via acetylserine) by transfer of hydrogen sulfide. In animals, methionine-derived homocysteine is used as sulfur source and its condensation product with serine (cystathionine) is converted to cysteine. Cysteine is metabolized to pyruvate in multiple routes. Methionine is an essential amino acid, which animals cannot synthesize. In bacteria and plants, methionine is synthesized from aspartate. S-Adenosylmethionine (SAM), synthesized from methionine and ATP, is a methyl group donor in many important transfer reactions including DNA methylation for regulation of gene expression. SAM may also be used to regenerate methionine in the methionine salvage pathway.

## Cysteine biosynthesis, serine => cysteine (module M00021, complete in this genome)
1. L-Serine <=> O-Acetyl-L-serine. L-Serine + Acetyl-CoA <=> O-Acetyl-L-serine + CoA (R00586, EC 2.3.1.30). Catalysed by serine O-acetyltransferase: RBB56_15605.
2. O-Acetyl-L-serine + Hydrogen sulfide => L-Cysteine. O-Acetyl-L-serine + Hydrogen sulfide <=> L-Cysteine + Acetate (R00897, EC 2.5.1.47). Catalysed by cysteine synthase: cysK (RBB56_05315), cysK (RBB56_13050).

## Cysteine biosynthesis, methionine => cysteine (module M00609, partly present)
1. L-Methionine => S-Adenosyl-L-methionine. Orthophosphate + Diphosphate + S-Adenosyl-L-methionine <=> ATP + L-Methionine + H2O (R00177, EC 2.5.1.6). Catalysed by S-adenosylmethionine synthetase: metK (RBB56_06760).
2. S-Adenosyl-L-methionine <=> S-Adenosyl-L-homocysteine (R10404, EC 2.1.1.-). Catalysed by putative AdoMet-dependent methyltransferase: RBB56_17260.
3. S-Adenosyl-L-homocysteine => S-Ribosyl-L-homocysteine. Reaction R00194.
4. S-Ribosyl-L-homocysteine => L-Homocysteine. S-Ribosyl-L-homocysteine <=> (S)-4,5-Dihydroxypentane-2,3-dione + L-Homocysteine (R01291, EC 4.4.1.21). Catalysed by S-ribosylhomocysteine lyase: RBB56_09765.
5. L-Homocysteine => L-Cystathionine. Reaction R10305.
6. L-Cystathionine <=> L-Cysteine. Reaction R01001.

## Further reactions
- S-Adenosylmethioninamine => 5'-Methylthioadenosine. S-Adenosylmethioninamine + Putrescine <=> 5'-Methylthioadenosine + Spermidine (R01920, EC 2.5.1.16). Catalysed by spermidine synthase: speE (RBB56_11420).
- 5'-Methylthioadenosine => S-Methyl-5-thio-D-ribose 1-phosphate. 5'-Methylthioadenosine + Orthophosphate <=> Adenine + S-Methyl-5-thio-D-ribose 1-phosphate (R01402, EC 2.4.2.28). Catalysed by purine-nucleoside/S-methyl-5'-thioadenosine phosphorylase / adenosine deaminase: pgeF (RBB56_17920).
- S-Methyl-5-thio-D-ribose 1-phosphate <=> S-Methyl-5-thio-D-ribulose 1-phosphate (R04420, EC 5.3.1.23). Catalysed by methylthioribose-1-phosphate isomerase: mtnA (RBB56_05595).
- 4-Phospho-L-aspartate => L-Aspartate 4-semialdehyde. L-Aspartate 4-semialdehyde + Orthophosphate + NADP+ <=> 4-Phospho-L-aspartate + NADPH + H+ (R02291, EC 1.2.1.11). Catalysed by aspartate-semialdehyde dehydrogenase: asd (RBB56_00915).
- L-Homoserine <=> O-Succinyl-L-homoserine. Succinyl-CoA + L-Homoserine <=> CoA + O-Succinyl-L-homoserine (R01777, EC 2.3.1.46). Catalysed by homoserine O-succinyltransferase/O-acetyltransferase: metA (RBB56_15835).
- S-Adenosyl-L-methionine => S-Adenosyl-L-homocysteine. S-Adenosyl-L-methionine + DNA cytosine <=> S-Adenosyl-L-homocysteine + 5-Methylcytosine in DNA (R04858, EC 2.1.1.37). Catalysed by DNA (cytosine-5)-methyltransferase 1: RBB56_07035.
- L-Homoserine => O-Acetyl-L-homoserine. Acetyl-CoA + L-Homoserine <=> CoA + O-Acetyl-L-homoserine (R01776, EC 2.3.1.31). Catalysed by homoserine O-succinyltransferase/O-acetyltransferase: metA.
- 3-Sulfino-L-alanine => 3-Sulfinylpyruvate. 3-Sulfino-L-alanine + 2-Oxoglutarate <=> 3-Sulfinylpyruvate + L-Glutamate (R02619, EC 2.6.1.1). Catalysed by aspartate aminotransferase: RBB56_11790.
- L-Cysteine <=> Mercaptopyruvate. L-Cysteine + 2-Oxoglutarate <=> Mercaptopyruvate + Glutamate (R00896, EC 2.6.1.1). Catalysed by aspartate aminotransferase: RBB56_11790.
- L-Cysteate <=> 3-Sulfopyruvate. L-Cysteate + 2-Oxoglutarate <=> 3-Sulfopyruvate + L-Glutamate (R02433, EC 2.6.1.1). Catalysed by aspartate aminotransferase: RBB56_11790.
- L-Serine => Dehydroalanine. L-Serine <=> Dehydroalanine + H2O (R00590, EC 4.3.1.17). Catalysed by L-serine dehydratase: sdaAB (RBB56_14615), sdaAA (RBB56_14620).
- O-Phospho-L-serine <=> 3-Phosphonooxypyruvate. O-Phospho-L-serine + 2-Oxoglutarate <=> 3-Phosphonooxypyruvate + L-Glutamate (R04173, EC 2.6.1.52). Catalysed by phosphoserine aminotransferase: serC (RBB56_16955).
- 3-Phosphonooxypyruvate <=> 3-Phospho-D-glycerate. 3-Phospho-D-glycerate + NAD+ <=> 3-Phosphonooxypyruvate + NADH + H+ (R01513, EC 1.1.1.95). Catalysed by D-3-phosphoglycerate dehydrogenase / 2-oxoglutarate reductase: RBB56_16960.
- O-Phospho-L-serine => L-Cysteine. O-Phospho-L-serine + Hydrogen sulfide <=> L-Cysteine + Orthophosphate (R07274, EC 2.5.1.47). Catalysed by cysteine synthase: cysK.

## Modules complete in this genome
- Cysteine biosynthesis, serine => cysteine (M00021)
